EMBL GEMs Deinococcus marmoris DSM 12784: Purine and Pyrimidine Biosynthesis
Organism: Deinococcus marmoris DSM 12784
23 reactions and 20 genes.
The model file names no subsystems; reactions are grouped by the subsystem or pathway that their identifiers have in BiGG, VMH, KEGG or MetaCyc, so a group may be only a fragment of its pathway.

reaction | equation | compartment | EC | gene rule | PMID
Adenylosuccinate synthase | L-Aspartate + GTP + IMP -> N6-(1,2-Dicarboxyethyl)-AMP + GDP + 2 H+ + Phosphate | cytosol | 6.3.4.4 | WP_029482298.1 | -
Adenylsuccinate lyase | N6-(1,2-Dicarboxyethyl)-AMP <-> AMP + Fumarate | cytosol | 4.3.2.2 | WP_029483872.1 | -
Adenylosuccinate lyase | (S)-2-[5-Amino-1-(5-phospho-D-ribosyl)imidazole-4-carboxamido]succinate <-> 5-Amino-1-(5-Phospho-D-ribosyl)imidazole-4-carboxamide + Fumarate | cytosol | 4.3.2.2 | WP_029483872.1 | -
Phosphoribosylaminoimidazolecarboxamide formyltransferase | 10-Formyltetrahydrofolate + 5-Amino-1-(5-Phospho-D-ribosyl)imidazole-4-carboxamide <-> 5-Formamido-1-(5-phospho-D-ribosyl)imidazole-4-carboxamide + 5,6,7,8-Tetrahydrofolate | cytosol | 2.1.2.3 | WP_029479748.1 | -
IMP cyclohydrolase | H2O + IMP <-> 5-Formamido-1-(5-phospho-D-ribosyl)imidazole-4-carboxamide | cytosol | 3.5.4.10 | WP_029479748.1 | -
Phosphoribosylglycinamide formyltransferase | 10-Formyltetrahydrofolate + N1-(5-Phospho-D-ribosyl)glycinamide <-> N2-Formyl-N1-(5-phospho-D-ribosyl)glycinamide + H+ + 5,6,7,8-Tetrahydrofolate | cytosol | 2.1.2.2 | WP_029480047.1 | -
Phosphoribosylformylglycinamidine synthase | ATP + N2-Formyl-N1-(5-phospho-D-ribosyl)glycinamide + L-Glutamine + H2O -> ADP + 2-(Formamido)-N1-(5-phospho-D-ribosyl)acetamidine + L-Glutamate + H+ + Phosphate | cytosol | 6.3.5.3 | WP_029482719.1 | -
Phosphoribosylaminoimidazole synthase | ATP + 2-(Formamido)-N1-(5-phospho-D-ribosyl)acetamidine -> ADP + 5-amino-1-(5-phospho-D-ribosyl)imidazole + 2 H+ + Phosphate | cytosol | 6.3.3.1 | WP_029479750.1 | -
Aspartate carbamoyltransferase | L-Aspartate + Carbamoyl phosphate -> N-Carbamoyl-L-aspartate + H+ + Phosphate | cytosol | 2.1.3.2 | WP_029482782.1 | -
Dihydroorotase | (S)-Dihydroorotate + H2O <-> N-Carbamoyl-L-aspartate + H+ | cytosol | 3.5.2.3 | WP_029482780.1 | -
CTP synthase (glutamine) | ATP + L-Glutamine + H2O + UTP -> ADP + CTP + L-Glutamate + 2 H+ + Phosphate | cytosol | 6.3.4.2 | WP_029481847.1 | -
Dihydoorotic acid dehydrogenase (quinone8) | (S)-Dihydroorotate + Ubiquinone-8 -> Orotate + Ubiquinol-8 | cytosol | - | WP_029479877.1 | -
Orotate phosphoribosyltransferase | Orotidine 5'-phosphate + Diphosphate <-> Orotate + 5-Phospho-alpha-D-ribose 1-diphosphate | cytosol | 2.4.2.10 | WP_029480854.1 | -
Glutamine phosphoribosyldiphosphate amidotransferase | L-Glutamine + H2O + 5-Phospho-alpha-D-ribose 1-diphosphate -> L-Glutamate + Diphosphate + 5-Phospho-beta-D-ribosylamine | cytosol | 2.4.2.14 | WP_051655337.1 | -
Phosphoribosylglycinamide synthase | ATP + Glycine + 5-Phospho-beta-D-ribosylamine <-> ADP + N1-(5-Phospho-D-ribosyl)glycinamide + H+ + Phosphate | cytosol | 6.3.4.13 | WP_029480864.1 | -
Dihydroorotic acid (menaquinone-8) | (S)-Dihydroorotate + Menaquinone 8 -> Menaquinol 8 + Orotate | cytosol | - | WP_029479877.1 | -
Dihydoorotic acid dehydrogenase  irreversible | (S)-Dihydroorotate + O2 -> Hydrogen peroxide + Orotate | cytosol | 1.3.99.11 | WP_029479877.1 | -
IMP dehydrogenase | H2O + IMP + NAD+ -> H+ + NADH + Xanthosine 5'-phosphate | cytosol | 1.1.1.205 | WP_029481259.1 or WP_029483130.1 or WP_051654966.1 | -
GMP synthase | ATP + Ammonium + Xanthosine 5'-phosphate -> AMP + GMP + 2 H+ + Diphosphate | cytosol | 6.3.5.2 | WP_029480496.1 | -
Guanylate kinase  GMPdATP | DATP + GMP <-> DADP + GDP | cytosol | 2.7.4.8 | WP_029480733.1 | -
GMP synthase | ATP + L-Glutamine + H2O + Xanthosine 5'-phosphate -> AMP + L-Glutamate + GMP + 2 H+ + Diphosphate | cytosol | 6.3.5.2 | WP_029480496.1 | -
Orotidine-5'-phosphate decarboxylase | H+ + Orotidine 5'-phosphate -> CO2 + UMP | cytosol | 4.1.1.23 | WP_029482606.1 | -
Phosphoribosylaminoimidazolesuccinocarboxamide synthase | 5-amino-1-(5-phospho-D-ribosyl)imidazole-4-carboxylate + L-Aspartate + ATP -> (S)-2-[5-Amino-1-(5-phospho-D-ribosyl)imidazole-4-carboxamido]succinate + ADP + H+ + Phosphate | cytosol | 6.3.2.6 | WP_029482713.1 | -